# Eucgr.H04617 targets

Organism: Eucalyptus grandis
Source: PlantRegMap
Method: promoter scan with the factor's binding motif, no further support

Genes with the motif in their promoter (1923):
Eucgr.C02928, Eucgr.G01919, Eucgr.D01031, Eucgr.H02905, Eucgr.I02460, Eucgr.E04104, Eucgr.F00023, Eucgr.F01182, Eucgr.H03487, Eucgr.B01047, Eucgr.J02957, Eucgr.J02760, Eucgr.D00271, Eucgr.A02822, Eucgr.E00998, Eucgr.J00246, Eucgr.D00016, Eucgr.H01368, Eucgr.L01064, Eucgr.J00999, Eucgr.J02848, Eucgr.F04057, Eucgr.C02852, Eucgr.K02248, Eucgr.L02702,
Eucgr.F03174, Eucgr.I02093, Eucgr.L03316, Eucgr.G03284, Eucgr.D01680, Eucgr.J03004, Eucgr.B02874, Eucgr.F01753, Eucgr.D01645, Eucgr.I00337, Eucgr.F03674, Eucgr.G02088, Eucgr.H00889, Eucgr.K01479, Eucgr.J00097, Eucgr.G02715, Eucgr.G00613, Eucgr.B03458, Eucgr.K01141, Eucgr.G02604, Eucgr.H04677, Eucgr.K00506, Eucgr.A00135, Eucgr.J02369, Eucgr.B02766,
Eucgr.I01138, Eucgr.E03896, Eucgr.D00167, Eucgr.F03929, Eucgr.E00142, Eucgr.F03842, Eucgr.F00089, Eucgr.E02189, Eucgr.F01319, Eucgr.J01511, Eucgr.G01234, Eucgr.L00644, Eucgr.G03143, Eucgr.I02367, Eucgr.H04656, Eucgr.B03746, Eucgr.C02293, Eucgr.F03355, Eucgr.F03096, Eucgr.L01642, Eucgr.H02727, Eucgr.K01428, Eucgr.F02478, Eucgr.I01309, Eucgr.G03269,
Eucgr.K02050, Eucgr.B01460, Eucgr.A00093, Eucgr.H04187, Eucgr.B01318, Eucgr.G03008, Eucgr.B01978, Eucgr.I01133, Eucgr.B01870, Eucgr.C01176, Eucgr.F00186, Eucgr.B00605, Eucgr.H02283, Eucgr.B00871, Eucgr.I01321, Eucgr.F04480, Eucgr.C00136, Eucgr.H01190, Eucgr.E02519, Eucgr.E03602, Eucgr.L02337, Eucgr.B02273, Eucgr.H00379, Eucgr.K00718, Eucgr.J00233,
Eucgr.G00060, Eucgr.H03034, Eucgr.C00851, Eucgr.D01135, Eucgr.B01555, Eucgr.D02647, Eucgr.G01987, Eucgr.C01309, Eucgr.A00826, Eucgr.B01412, Eucgr.A01287, Eucgr.J00692, Eucgr.F00463, Eucgr.H02479, Eucgr.K00093, Eucgr.J00520, Eucgr.A01383, Eucgr.G01396, Eucgr.K00989, Eucgr.I01211, Eucgr.E00847, Eucgr.H04808, Eucgr.B04027, Eucgr.J00879, Eucgr.H04073,
Eucgr.A02404, Eucgr.I00270, Eucgr.F03098, Eucgr.F00507, Eucgr.D01810, Eucgr.F00296, Eucgr.E04043, Eucgr.D00040, Eucgr.C03862, Eucgr.B00675, Eucgr.H04825, Eucgr.A02637, Eucgr.B03284, Eucgr.F02300, Eucgr.I01588, Eucgr.G02910, Eucgr.J02353, Eucgr.H03844, Eucgr.H04854, Eucgr.C03305, Eucgr.K01098, Eucgr.J02322, Eucgr.G00052, Eucgr.K02318, Eucgr.G02333,
Eucgr.I01940, Eucgr.G02459, Eucgr.F02187, Eucgr.L02689, Eucgr.K01906, Eucgr.A00073, Eucgr.B02735, Eucgr.D02351, Eucgr.H01345, Eucgr.B03370, Eucgr.J00854, Eucgr.D01582, Eucgr.I01021, Eucgr.D01728, Eucgr.F03390, Eucgr.H02721, Eucgr.C00131, Eucgr.H01380, Eucgr.I01620, Eucgr.I02144, Eucgr.G02837, Eucgr.L00636, Eucgr.C01946, Eucgr.H05069, Eucgr.C04011,
Eucgr.F00808, Eucgr.B01771, Eucgr.H02548, Eucgr.B03692, Eucgr.L02989, Eucgr.D00728, Eucgr.C01065, Eucgr.F00033, Eucgr.K01689, Eucgr.H04113, Eucgr.E02392, Eucgr.I01426, Eucgr.G00666, Eucgr.J01804, Eucgr.G03062, Eucgr.H04102, Eucgr.I01979, Eucgr.D02321, Eucgr.A01854, Eucgr.D02616, Eucgr.A02773, Eucgr.E04285, Eucgr.D02069, Eucgr.C00955, Eucgr.I02654,
Eucgr.H03575, Eucgr.L01119, Eucgr.L01039, Eucgr.B01579, Eucgr.A02992, Eucgr.H04048, Eucgr.F03544, Eucgr.K00192, Eucgr.H01641, Eucgr.G01659, Eucgr.G03254, Eucgr.G03343, Eucgr.D01125, Eucgr.D02465, Eucgr.F03538, Eucgr.D02459, Eucgr.I00068, Eucgr.A00878, Eucgr.K02482, Eucgr.F01567, Eucgr.H02975, Eucgr.H00999, Eucgr.G03257, Eucgr.G03076, Eucgr.K02504,
Eucgr.A01449, Eucgr.F03872, Eucgr.L02512, Eucgr.A02531, Eucgr.H03154, Eucgr.A02790, Eucgr.E01312, Eucgr.H02589, Eucgr.C03677, Eucgr.G01760, Eucgr.L02194, Eucgr.G03070, Eucgr.K01787, Eucgr.H03531, Eucgr.L03092, Eucgr.A00240, Eucgr.F04067, Eucgr.B02476, Eucgr.K03234, Eucgr.H01179, Eucgr.I02165, Eucgr.G01626, Eucgr.K01389, Eucgr.D01073, Eucgr.E00265,
Eucgr.L01916, Eucgr.H02782, Eucgr.G00191, Eucgr.J01103, Eucgr.J02229, Eucgr.G02799, Eucgr.J03011, Eucgr.I01045, Eucgr.K01294, Eucgr.D01871, Eucgr.H00286, Eucgr.K02505, Eucgr.K02997, Eucgr.E00457, Eucgr.H01575, Eucgr.L03183, Eucgr.K00327, Eucgr.H02923, Eucgr.G02875, Eucgr.A02759, Eucgr.L01420, Eucgr.E00052, Eucgr.A02013, Eucgr.E00996, Eucgr.A02608,
Eucgr.K03204, Eucgr.G02608, Eucgr.G03276, Eucgr.A00547, Eucgr.F00010, Eucgr.J02418, Eucgr.G01917, Eucgr.G02206, Eucgr.A02016, Eucgr.G00784, Eucgr.E00364, Eucgr.J01177, Eucgr.H01152, Eucgr.I00276, Eucgr.H02714, Eucgr.K00763, Eucgr.F02538, Eucgr.B01039, Eucgr.A02463, Eucgr.E01915, Eucgr.J02582, Eucgr.B03386, Eucgr.H02804, Eucgr.G01840, Eucgr.F00741,
Eucgr.D01682, Eucgr.H04403, Eucgr.F00456, Eucgr.H02939, Eucgr.H03316, Eucgr.G02764, Eucgr.K02600, Eucgr.G00630, Eucgr.B02500, Eucgr.A01768, Eucgr.B02100, Eucgr.F03426, Eucgr.I01148, Eucgr.I01749, Eucgr.B03506, Eucgr.L03680, Eucgr.G03069, Eucgr.C01179, Eucgr.B01266, Eucgr.E00812, Eucgr.K02486, Eucgr.A01980, Eucgr.L02757, Eucgr.J00038, Eucgr.I01238,
Eucgr.H00608, Eucgr.F03022, Eucgr.A00984, Eucgr.D00551, Eucgr.I01370, Eucgr.J00859, Eucgr.C01045, Eucgr.F01675, Eucgr.H03322, Eucgr.A01560, Eucgr.K00055, Eucgr.C01744, Eucgr.A00509, Eucgr.J00792, Eucgr.H04639, Eucgr.B02952, Eucgr.K02186, Eucgr.F01042, Eucgr.L00515, Eucgr.E03687, Eucgr.G02940, Eucgr.H04734, Eucgr.E00799, Eucgr.K00588, Eucgr.B02027,
Eucgr.D00982, Eucgr.C00020, Eucgr.J00889, Eucgr.D02398, Eucgr.B02728, Eucgr.J03050, Eucgr.C03758, Eucgr.K03309, Eucgr.F03221, Eucgr.C02804, Eucgr.J01755, Eucgr.E01038, Eucgr.J02401, Eucgr.G00451, Eucgr.H00671, Eucgr.B03908, Eucgr.E01779, Eucgr.H03222, Eucgr.A01179, Eucgr.B03823, Eucgr.K01860, Eucgr.D01003, Eucgr.A02845, Eucgr.F01079, Eucgr.E03451,
Eucgr.A01774, Eucgr.H03708, Eucgr.J00771, Eucgr.C02311, Eucgr.F00242, Eucgr.H00374, Eucgr.A02994, Eucgr.C03149, Eucgr.A02184, Eucgr.F03145, Eucgr.E03336, Eucgr.J01059, Eucgr.F03723, Eucgr.L02674, Eucgr.G00488, Eucgr.H04258, Eucgr.J01662, Eucgr.H04090, Eucgr.A00384, Eucgr.H02837, Eucgr.B03879, Eucgr.B02851, Eucgr.K03497, Eucgr.F04227, Eucgr.A01196,
Eucgr.B00515, Eucgr.C00461, Eucgr.F03315, Eucgr.F01599, Eucgr.C03102, Eucgr.G01276, Eucgr.C02462, Eucgr.F00118, Eucgr.H04261, Eucgr.I01617, Eucgr.J02615, Eucgr.F01992, Eucgr.C03795, Eucgr.D01150, Eucgr.H01268, Eucgr.G00053, Eucgr.H04675, Eucgr.L02747, Eucgr.J00236, Eucgr.C04010, Eucgr.J02286, Eucgr.E01706, Eucgr.H01662, Eucgr.L01821, Eucgr.L03288,
Eucgr.H01813, Eucgr.F01551, Eucgr.C02723, Eucgr.C00962, Eucgr.B00501, Eucgr.B00254, Eucgr.E02264, Eucgr.G02045, Eucgr.A01747, Eucgr.I00186, Eucgr.A02183, Eucgr.F02475, Eucgr.F01381, Eucgr.C02964, Eucgr.A02214, Eucgr.D02103, Eucgr.L02028, Eucgr.H02559, Eucgr.J02884, Eucgr.H00073, Eucgr.B03620, Eucgr.D00844, Eucgr.L00836, Eucgr.L00752, Eucgr.B03195,
Eucgr.K00198, Eucgr.H04844, Eucgr.F03640, Eucgr.K00373, Eucgr.H02126, Eucgr.B00687, Eucgr.C01125, Eucgr.A02473, Eucgr.D01422, Eucgr.H01216, Eucgr.A01218, Eucgr.C02381, Eucgr.F03993, Eucgr.C02684, Eucgr.G00728, Eucgr.C03640, Eucgr.E04157, Eucgr.H02772, Eucgr.L01982, Eucgr.L00174, Eucgr.L02330, Eucgr.L03064, Eucgr.D00084, Eucgr.H01587, Eucgr.D02446,
Eucgr.C01960, Eucgr.A02464, Eucgr.B02780, Eucgr.F04289, Eucgr.H02309, Eucgr.F00312, Eucgr.I01237, Eucgr.D01929, Eucgr.K03411, Eucgr.L02102, Eucgr.F01549, Eucgr.C04109, Eucgr.H00804, Eucgr.F02571, Eucgr.J01234, Eucgr.F03576, Eucgr.L00658, Eucgr.F03432, Eucgr.K00796, Eucgr.F04206, Eucgr.B01598, Eucgr.L00951, Eucgr.G03118, Eucgr.K00543, Eucgr.C03663,
Eucgr.K03431, Eucgr.B01756, Eucgr.H04065, Eucgr.I02402, Eucgr.H04922, Eucgr.A02106, Eucgr.F01129, Eucgr.B03348, Eucgr.H00092, Eucgr.K01162, Eucgr.B02674, Eucgr.C00767, Eucgr.K00069, Eucgr.K01263, Eucgr.H00986, Eucgr.F02258, Eucgr.K01446, Eucgr.A02170, Eucgr.E02517, Eucgr.B02442, Eucgr.C04197, Eucgr.C03055, Eucgr.A01982, Eucgr.K02551, Eucgr.H00381,
Eucgr.D01206, Eucgr.F04351, Eucgr.A01905, Eucgr.H00057, Eucgr.A02172, Eucgr.C01589, Eucgr.B02568, Eucgr.I01115, Eucgr.F03639, Eucgr.H01004, Eucgr.J01995, Eucgr.D02012, Eucgr.F03337, Eucgr.A01809, Eucgr.C02029, Eucgr.F00352, Eucgr.G02416, Eucgr.H04652, Eucgr.F00659, Eucgr.J01018, Eucgr.A00422, Eucgr.C02201, Eucgr.C01046, Eucgr.J02866, Eucgr.E01449,
Eucgr.F00016, Eucgr.J00466, Eucgr.I02553, Eucgr.B02659, Eucgr.I01447, Eucgr.F04441, Eucgr.F03035, Eucgr.B03229, Eucgr.L02054, Eucgr.B00366, Eucgr.J02852, Eucgr.A00280, Eucgr.A01523, Eucgr.G01261, Eucgr.L01520, Eucgr.H00428, Eucgr.A02437, Eucgr.E03993, Eucgr.A02548, Eucgr.D01665, Eucgr.C00212, Eucgr.H04319, Eucgr.D00326, Eucgr.H04977, Eucgr.I00193,
Eucgr.C00377, Eucgr.C00634, Eucgr.F01974, Eucgr.D02320, Eucgr.A00347, Eucgr.F03122, Eucgr.G01405, Eucgr.D00250, Eucgr.L00842, Eucgr.C04002, Eucgr.K02870, Eucgr.D00491, Eucgr.K01201, Eucgr.E02549, Eucgr.I02526, Eucgr.A02381, Eucgr.F03507, Eucgr.J01002, Eucgr.D02165, Eucgr.B01426, Eucgr.C03708, Eucgr.J00347, Eucgr.F03815, Eucgr.K00661, Eucgr.I00435,
Eucgr.A01206, Eucgr.J02233, Eucgr.I00520, Eucgr.F03344, Eucgr.A01694, Eucgr.D02017, Eucgr.A01259, Eucgr.K02862, Eucgr.J02981, Eucgr.K01724, Eucgr.E01495, Eucgr.K02064, Eucgr.E02248, Eucgr.H02387, Eucgr.K03487, Eucgr.L01254, Eucgr.H04346, Eucgr.A02171, Eucgr.I00692, Eucgr.H04100, Eucgr.J02738, Eucgr.A00830, Eucgr.B03291, Eucgr.B02891, Eucgr.G01127,
Eucgr.B03343, Eucgr.D00689, Eucgr.K03310, Eucgr.H00420, Eucgr.H00344, Eucgr.C01663, Eucgr.A02961, Eucgr.A02403, Eucgr.F02103, Eucgr.B00336, Eucgr.E01423, Eucgr.E01099, Eucgr.K00387, Eucgr.H04722, Eucgr.E02385, Eucgr.F03438, Eucgr.G01944, Eucgr.J02586, Eucgr.F03840, Eucgr.B03426, Eucgr.C01105, Eucgr.C00595, Eucgr.B00522, Eucgr.D02128, Eucgr.H04618,
Eucgr.H02006, Eucgr.H04495, Eucgr.L00638, Eucgr.J00675, Eucgr.H01927, Eucgr.A02805, Eucgr.K02971, Eucgr.I00536, Eucgr.K01999, Eucgr.I00268, Eucgr.H01363, Eucgr.B04022, Eucgr.H04828, Eucgr.B00097, Eucgr.D01853, Eucgr.B01273, Eucgr.E00841, Eucgr.C00200, Eucgr.A01595, Eucgr.G03034, Eucgr.H04372, Eucgr.B03608, Eucgr.L03477, Eucgr.L00795, Eucgr.H03413,
Eucgr.J00036, Eucgr.J00737, Eucgr.D02473, Eucgr.A01599, Eucgr.I02597, Eucgr.A01321, Eucgr.C02946, Eucgr.E00821, Eucgr.H03767, Eucgr.J00738, Eucgr.D01824, Eucgr.D02432, Eucgr.B04002, Eucgr.H03690, Eucgr.B00119, Eucgr.L01713, Eucgr.J01951, Eucgr.C04303, Eucgr.C01117, Eucgr.B03688, Eucgr.C03473, Eucgr.H02549, Eucgr.J00518, Eucgr.F03365, Eucgr.C03177,
Eucgr.G03030, Eucgr.B00633, Eucgr.K02789, Eucgr.L00426, Eucgr.J03126, Eucgr.J00505, Eucgr.K02897, Eucgr.I00117, Eucgr.E02662, Eucgr.L01634, Eucgr.H01504, Eucgr.K02082, Eucgr.H00266, Eucgr.L02754, Eucgr.D01625, Eucgr.K03013, Eucgr.F00066, Eucgr.H02540, Eucgr.I01030, Eucgr.D01772, Eucgr.F02691, Eucgr.A02668, Eucgr.B03054, Eucgr.G01703, Eucgr.D02339,
Eucgr.H00417, Eucgr.F02575, Eucgr.F02761, Eucgr.D00273, Eucgr.L01205, Eucgr.F03898, Eucgr.C01574, Eucgr.I00662, Eucgr.H01048, Eucgr.K03230, Eucgr.G00006, Eucgr.L02350, Eucgr.C02795, Eucgr.B03677, Eucgr.C01727, Eucgr.A02562, Eucgr.E00303, Eucgr.H04862, Eucgr.J03164, Eucgr.F04466, Eucgr.C02658, Eucgr.A02043, Eucgr.C00749, Eucgr.B03420, Eucgr.G03238,
Eucgr.I01668, Eucgr.H00602, Eucgr.J00563, Eucgr.G00442, Eucgr.G02567, Eucgr.H00122, Eucgr.J02641, Eucgr.H02587, Eucgr.D01203, Eucgr.D02612, Eucgr.H00819, Eucgr.K02790, Eucgr.H00711, Eucgr.K02497, Eucgr.D00564, Eucgr.L02369, Eucgr.D02083, Eucgr.K00037, Eucgr.B03919, Eucgr.C00538, Eucgr.I00436, Eucgr.H04110, Eucgr.K02507, Eucgr.C02782, Eucgr.B02251,
Eucgr.B03942, Eucgr.F01952, Eucgr.A00993, Eucgr.F03181, Eucgr.F01867, Eucgr.H02958, Eucgr.L01273, Eucgr.H00647, Eucgr.F00740, Eucgr.K02948, Eucgr.H00005, Eucgr.I02145, Eucgr.B01060, Eucgr.G01436, Eucgr.H04799, Eucgr.J00546, Eucgr.H02348, Eucgr.I01525, Eucgr.K00439, Eucgr.D01355, Eucgr.J00077, Eucgr.H02513, Eucgr.K00558, Eucgr.E00195, Eucgr.F03995,
Eucgr.H02398, Eucgr.B03856, Eucgr.I01157, Eucgr.F01107, Eucgr.K01448, Eucgr.B01024, Eucgr.K00165, Eucgr.H00630, Eucgr.J01532, Eucgr.I01913, Eucgr.H03386, Eucgr.K03486, Eucgr.F02941, Eucgr.A00248, Eucgr.A00888, Eucgr.D00616, Eucgr.L01885, Eucgr.D02460, Eucgr.B00362, Eucgr.E03610, Eucgr.B00035, Eucgr.C04036, Eucgr.I02540, Eucgr.B02749, Eucgr.B01614,
Eucgr.G01977, Eucgr.C03048, Eucgr.B00451, Eucgr.C02540, Eucgr.F03167, Eucgr.K02077, Eucgr.C04032, Eucgr.G01750, Eucgr.I01213, Eucgr.F03107, Eucgr.K00320, Eucgr.G00556, Eucgr.D02224, Eucgr.G01047, Eucgr.A02433, Eucgr.E02570, Eucgr.G02588, Eucgr.B00111, Eucgr.H04085, Eucgr.C00062, Eucgr.K03207, Eucgr.L01770, Eucgr.I02407, Eucgr.A01559, Eucgr.H05130,
Eucgr.J02090, Eucgr.G01695, Eucgr.F01895, Eucgr.H04601, Eucgr.H04847, Eucgr.B03952, Eucgr.J01167, Eucgr.J01185, Eucgr.I00323, Eucgr.H00214, Eucgr.I01685, Eucgr.B02812, Eucgr.K02056, Eucgr.L02300, Eucgr.B02261, Eucgr.J01597, Eucgr.A00638, Eucgr.F02981, Eucgr.G02318, Eucgr.B03366, Eucgr.I01762, Eucgr.H04072, Eucgr.C03690, Eucgr.F02079, Eucgr.J00519,
Eucgr.H00412, Eucgr.B00955, Eucgr.B01486, Eucgr.G02840, Eucgr.B01624, Eucgr.J00592, Eucgr.F04110, Eucgr.I01248, Eucgr.E00328, Eucgr.D02008, Eucgr.G01965, Eucgr.K00207, Eucgr.G02563, Eucgr.I02414, Eucgr.I02438, Eucgr.K01423, Eucgr.D01990, Eucgr.F03050, Eucgr.J02744, Eucgr.L03738, Eucgr.H03954, Eucgr.J00993, Eucgr.C00169, Eucgr.E03711, Eucgr.E01578,
Eucgr.K01852, Eucgr.H00419, Eucgr.A02687, Eucgr.G01595, Eucgr.K00201, Eucgr.B03881, Eucgr.D02305, Eucgr.J02068, Eucgr.F03206, Eucgr.L02807, Eucgr.I02768, Eucgr.G00339, Eucgr.G01888, Eucgr.B03584, Eucgr.H03981, Eucgr.B00160, Eucgr.C03397, Eucgr.J00900, Eucgr.F04074, Eucgr.H00285, Eucgr.F01788, Eucgr.B03230, Eucgr.B02694, Eucgr.E02606, Eucgr.C02320,
Eucgr.G00780, Eucgr.A01469, Eucgr.E03150, Eucgr.E04314, Eucgr.F03330, Eucgr.J00369, Eucgr.K00546, Eucgr.K00555, Eucgr.D01344, Eucgr.H00638, Eucgr.A00085, Eucgr.H02246, Eucgr.A00655, Eucgr.A01372, Eucgr.B03493, Eucgr.E03860, Eucgr.H04665, Eucgr.E00564, Eucgr.H02173, Eucgr.F03738, Eucgr.F00968, Eucgr.I02049, Eucgr.F02430, Eucgr.H04969, Eucgr.B02351,
Eucgr.H00186, Eucgr.C01582, Eucgr.E01722, Eucgr.H01980, Eucgr.B00020, Eucgr.D01360, Eucgr.A02167, Eucgr.E02008, Eucgr.B03246, Eucgr.L02536, Eucgr.E02711, Eucgr.F02098, Eucgr.I01602, Eucgr.G02503, Eucgr.B01000, Eucgr.C02321, Eucgr.B02418, Eucgr.H03910, Eucgr.H00032, Eucgr.C00871, Eucgr.B04001, Eucgr.A02813, Eucgr.J01355, Eucgr.B00823, Eucgr.C02644,
Eucgr.F00220, Eucgr.F00575, Eucgr.K02896, Eucgr.B03766, Eucgr.K01056, Eucgr.H04132, Eucgr.F03808, Eucgr.G02785, Eucgr.C04018, Eucgr.B03735, Eucgr.B02453, Eucgr.H02376, Eucgr.A02209, Eucgr.A00573, Eucgr.K03279, Eucgr.G03393, Eucgr.E00402, Eucgr.F02977, Eucgr.B02730, Eucgr.I02439, Eucgr.C01288, Eucgr.G03320, Eucgr.G00210, Eucgr.F01734, Eucgr.F01407,
Eucgr.H04670, Eucgr.E01981, Eucgr.J01954, Eucgr.F03574, Eucgr.F01511, Eucgr.K00887, Eucgr.B00678, Eucgr.H01112, Eucgr.H00954, Eucgr.G01907, Eucgr.K01103, Eucgr.L00626, Eucgr.L02252, Eucgr.B00161, Eucgr.C00228, Eucgr.A00982, Eucgr.A02081, Eucgr.I00924, Eucgr.F01099, Eucgr.G01176, Eucgr.L03281, Eucgr.A02883, Eucgr.A02072, Eucgr.D01683, Eucgr.I01760,
Eucgr.L02334, Eucgr.B00948, Eucgr.E02334, Eucgr.G03059, Eucgr.F02562, Eucgr.D00820, Eucgr.C01121, Eucgr.E00706, Eucgr.B00439, Eucgr.F03534, Eucgr.J02307, Eucgr.C00241, Eucgr.I02328, Eucgr.C03441, Eucgr.G00235, Eucgr.J00756, Eucgr.B01100, Eucgr.J00349, Eucgr.E03991, Eucgr.B02738, Eucgr.G01900, Eucgr.C01286, Eucgr.E03065, Eucgr.L03016, Eucgr.H05108,
Eucgr.H04389, Eucgr.G02306, Eucgr.H02400, Eucgr.G03235, Eucgr.K02132, Eucgr.C02731, Eucgr.C02893, Eucgr.I00614, Eucgr.B02676, Eucgr.J02358, Eucgr.H02531, Eucgr.B03431, Eucgr.J02453, Eucgr.F03155, Eucgr.J00965, Eucgr.K01620, Eucgr.K01514, Eucgr.H02555, Eucgr.C04007, Eucgr.I02578, Eucgr.C00245, Eucgr.E00306, Eucgr.H02408, Eucgr.C02163, Eucgr.K01873,
Eucgr.J01017, Eucgr.G02623, Eucgr.F04096, Eucgr.D02045, Eucgr.E03684, Eucgr.F03120, Eucgr.E00514, Eucgr.K02495, Eucgr.C01171, Eucgr.K02754, Eucgr.F01138, Eucgr.I02410, Eucgr.J01303, Eucgr.L00618, Eucgr.B03721, Eucgr.D00301, Eucgr.K00716, Eucgr.B01240, Eucgr.C03847, Eucgr.H02543, Eucgr.E04325, Eucgr.B03414, Eucgr.E01451, Eucgr.D00700, Eucgr.L01940,
Eucgr.A02913, Eucgr.D01640, Eucgr.K02737, Eucgr.E00103, Eucgr.E01212, Eucgr.A02228, Eucgr.K01317, Eucgr.E01445, Eucgr.H03475, Eucgr.H03517, Eucgr.E02245, Eucgr.B03845, Eucgr.A01566, Eucgr.J00726, Eucgr.I00304, Eucgr.E02361, Eucgr.C04286, Eucgr.C03227, Eucgr.G02040, Eucgr.C00728, Eucgr.H05144, Eucgr.H02280, Eucgr.E04197, Eucgr.E00147, Eucgr.G03270,
Eucgr.H02359, Eucgr.J03171, Eucgr.H02481, Eucgr.J00797, Eucgr.H00302, Eucgr.B02911, Eucgr.C02894, Eucgr.K00692, Eucgr.K01342, Eucgr.B00156, Eucgr.K01277, Eucgr.H03333, Eucgr.F01971, Eucgr.D00865, Eucgr.H01611, Eucgr.A01047, Eucgr.K00464, Eucgr.K01574, Eucgr.F03100, Eucgr.G03135, Eucgr.B00991, Eucgr.B02078, Eucgr.H01472, Eucgr.A01889, Eucgr.F03499,
Eucgr.H02638, Eucgr.K02940, Eucgr.I00267, Eucgr.F03235, Eucgr.J02284, Eucgr.C02437, Eucgr.D02391, Eucgr.I00556, Eucgr.K02801, Eucgr.B03981, Eucgr.G02780, Eucgr.H02832, Eucgr.C01132, Eucgr.G00716, Eucgr.A00408, Eucgr.C01430, Eucgr.B02684, Eucgr.J00736, Eucgr.D00757, Eucgr.I02696, Eucgr.H00645, Eucgr.K02191, Eucgr.J03008, Eucgr.H02561, Eucgr.A01571,
Eucgr.A02449, Eucgr.E03142, Eucgr.C03078, Eucgr.H04800, Eucgr.H04754, Eucgr.L00625, Eucgr.B00013, Eucgr.F02799, Eucgr.I02666, Eucgr.F04344, Eucgr.J00508, Eucgr.B00299, Eucgr.F00162, Eucgr.C04161, Eucgr.H02584, Eucgr.C03746, Eucgr.D02344, Eucgr.B02126, Eucgr.I00211, Eucgr.K02752, Eucgr.C00093, Eucgr.C01078, Eucgr.C02947, Eucgr.E03765, Eucgr.E00214,
Eucgr.C00691, Eucgr.H04747, Eucgr.F02402, Eucgr.G02584, Eucgr.B00248, Eucgr.B00997, Eucgr.I02011, Eucgr.A00289, Eucgr.I01285, Eucgr.G02346, Eucgr.F02177, Eucgr.F02441, Eucgr.L00193, Eucgr.F02839, Eucgr.A00128, Eucgr.H03529, Eucgr.L00085, Eucgr.H03021, Eucgr.H03549, Eucgr.C01003, Eucgr.B02879, Eucgr.K00024, Eucgr.D00784, Eucgr.J01091, Eucgr.A01426,
Eucgr.H01603, Eucgr.I00476, Eucgr.L02493, Eucgr.K01321, Eucgr.I01987, Eucgr.I01408, Eucgr.F00429, Eucgr.D01384, Eucgr.I01480, Eucgr.G02452, Eucgr.B00323, Eucgr.H02306, Eucgr.H01351, Eucgr.J01068, Eucgr.K02463, Eucgr.H00887, Eucgr.D01574, Eucgr.J00159, Eucgr.I01377, Eucgr.A02321, Eucgr.H03953, Eucgr.K02352, Eucgr.H00263, Eucgr.E01956, Eucgr.J03056,
Eucgr.J00389, Eucgr.C04298, Eucgr.F03281, Eucgr.E00137, Eucgr.G02047, Eucgr.E02383, Eucgr.H02373, Eucgr.E01358, Eucgr.K00244, Eucgr.C00897, Eucgr.D00158, Eucgr.B01497, Eucgr.E00454, Eucgr.L03595, Eucgr.C02514, Eucgr.I02716, Eucgr.B02371, Eucgr.I00002, Eucgr.A01417, Eucgr.B02844, Eucgr.G01043, Eucgr.K02476, Eucgr.K02224, Eucgr.A02604, Eucgr.G02873,
Eucgr.I01667, Eucgr.E02529, Eucgr.L00778, Eucgr.C02661, Eucgr.G01126, Eucgr.A02361, Eucgr.E04156, Eucgr.C01780, Eucgr.D02044, Eucgr.F01460, Eucgr.B01169, Eucgr.G00420, Eucgr.C01269, Eucgr.E01084, Eucgr.G03370, Eucgr.B03552, Eucgr.H04212, Eucgr.J00755, Eucgr.G02399, Eucgr.H03150, Eucgr.J00579, Eucgr.C03118, Eucgr.H03140, Eucgr.A01159, Eucgr.D00233,
Eucgr.D00074, Eucgr.F01662, Eucgr.E00504, Eucgr.L00353, Eucgr.K02993, Eucgr.J02212, Eucgr.K01927, Eucgr.F02318, Eucgr.B01178, Eucgr.F00232, Eucgr.H04559, Eucgr.C02572, Eucgr.I02067, Eucgr.D00352, Eucgr.E03807, Eucgr.H04380, Eucgr.L01756, Eucgr.D02416, Eucgr.D01021, Eucgr.J02599, Eucgr.J01803, Eucgr.J02349, Eucgr.F02496, Eucgr.G00044, Eucgr.B00563,
Eucgr.I00741, Eucgr.A01823, Eucgr.D02394, Eucgr.K02878, Eucgr.B03053, Eucgr.A02326, Eucgr.D01004, Eucgr.H03526, Eucgr.F04287, Eucgr.D01319, Eucgr.H01765, Eucgr.J01891, Eucgr.A01301, Eucgr.E02668, Eucgr.B01420, Eucgr.B03522, Eucgr.E04234, Eucgr.H04746, Eucgr.C00150, Eucgr.H03857, Eucgr.J00056, Eucgr.F03295, Eucgr.J01516, Eucgr.A00622, Eucgr.H02852,
Eucgr.B00720, Eucgr.C03861, Eucgr.L03711, Eucgr.C01082, Eucgr.L02230, Eucgr.C01974, Eucgr.J00703, Eucgr.G02543, Eucgr.A01942, Eucgr.E01113, Eucgr.B02701, Eucgr.K02637, Eucgr.B04040, Eucgr.H03302, Eucgr.C03889, Eucgr.E03051, Eucgr.K00169, Eucgr.J02047, Eucgr.F03783, Eucgr.B02537, Eucgr.H03331, Eucgr.L02105, Eucgr.L03519, Eucgr.G00943, Eucgr.G01861,
Eucgr.B02350, Eucgr.E02388, Eucgr.A00724, Eucgr.D00278, Eucgr.E03339, Eucgr.B01151, Eucgr.E00480, Eucgr.J02398, Eucgr.K01813, Eucgr.H02296, Eucgr.G02686, Eucgr.B00086, Eucgr.F04011, Eucgr.H01267, Eucgr.H02119, Eucgr.G01125, Eucgr.K00472, Eucgr.L01641, Eucgr.B01382, Eucgr.A00309, Eucgr.K02188, Eucgr.C01893, Eucgr.F02795, Eucgr.B01834, Eucgr.J00888,
Eucgr.B01571, Eucgr.F02224, Eucgr.L00482, Eucgr.A01185, Eucgr.J00459, Eucgr.A02337, Eucgr.C00757, Eucgr.D02603, Eucgr.L02773, Eucgr.F00073, Eucgr.F04439, Eucgr.D01373, Eucgr.I01566, Eucgr.K00580, Eucgr.E01140, Eucgr.E02599, Eucgr.E00212, Eucgr.G02192, Eucgr.H04411, Eucgr.G03003, Eucgr.A02679, Eucgr.C03479, Eucgr.F02618, Eucgr.E04076, Eucgr.J02071,
Eucgr.G03215, Eucgr.A02989, Eucgr.J00490, Eucgr.J00096, Eucgr.D02638, Eucgr.K00193, Eucgr.A00496, Eucgr.I02128, Eucgr.J01747, Eucgr.F03548, Eucgr.H03464, Eucgr.K03248, Eucgr.I01149, Eucgr.F03550, Eucgr.B03891, Eucgr.G02334, Eucgr.J02737, Eucgr.F04203, Eucgr.F03417, Eucgr.G00912, Eucgr.G01578, Eucgr.A01465, Eucgr.L02387, Eucgr.H01934, Eucgr.J02490,
Eucgr.E00281, Eucgr.C03701, Eucgr.D00450, Eucgr.C02117, Eucgr.I02467, Eucgr.F01363, Eucgr.H02916, Eucgr.B01186, Eucgr.K01544, Eucgr.J00313, Eucgr.B00637, Eucgr.C00266, Eucgr.J00533, Eucgr.H04946, Eucgr.E00632, Eucgr.H03984, Eucgr.B00526, Eucgr.F02410, Eucgr.C02087, Eucgr.F01535, Eucgr.H00433, Eucgr.F03075, Eucgr.D00717, Eucgr.I00735, Eucgr.C04231,
Eucgr.H00639, Eucgr.F02074, Eucgr.F00578, Eucgr.I01137, Eucgr.B02944, Eucgr.L00487, Eucgr.B03495, Eucgr.B01522, Eucgr.B02946, Eucgr.E00982, Eucgr.G02494, Eucgr.F00501, Eucgr.C02609, Eucgr.B00655, Eucgr.D01444, Eucgr.E01753, Eucgr.H00839, Eucgr.J01566, Eucgr.G02643, Eucgr.J00739, Eucgr.B00115, Eucgr.H00822, Eucgr.C02791, Eucgr.H00054, Eucgr.H02105,
Eucgr.A01156, Eucgr.C02306, Eucgr.C03645, Eucgr.A02086, Eucgr.I01508, Eucgr.G00428, Eucgr.A02334, Eucgr.A01991, Eucgr.I02721, Eucgr.B01397, Eucgr.K02241, Eucgr.E00820, Eucgr.A00992, Eucgr.J02963, Eucgr.L02944, Eucgr.E00484, Eucgr.A01461, Eucgr.E02882, Eucgr.G03247, Eucgr.D00300, Eucgr.E03231, Eucgr.E01283, Eucgr.D01979, Eucgr.C04047, Eucgr.J01939,
Eucgr.C00611, Eucgr.J02110, Eucgr.F02565, Eucgr.E00326, Eucgr.C01346, Eucgr.E00217, Eucgr.A02896, Eucgr.K00146, Eucgr.F03285, Eucgr.C00608, Eucgr.G02451, Eucgr.F02669, Eucgr.C01541, Eucgr.E02338, Eucgr.I01316, Eucgr.J01144, Eucgr.E02408, Eucgr.B03413, Eucgr.I01078, Eucgr.D01916, Eucgr.K02386, Eucgr.D00249, Eucgr.K03439, Eucgr.G00873, Eucgr.G01601,
Eucgr.H03336, Eucgr.F04411, Eucgr.A02328, Eucgr.F03166, Eucgr.E00270, Eucgr.K02054, Eucgr.F01752, Eucgr.J01428, Eucgr.A02884, Eucgr.C03287, Eucgr.J03170, Eucgr.E04342, Eucgr.A01636, Eucgr.F03590, Eucgr.C00956, Eucgr.D01610, Eucgr.F01817, Eucgr.C00375, Eucgr.H00869, Eucgr.H03380, Eucgr.C02999, Eucgr.L02360, Eucgr.I00611, Eucgr.J02579, Eucgr.I02074,
Eucgr.F02743, Eucgr.J03067, Eucgr.J00399, Eucgr.E02335, Eucgr.E00608, Eucgr.F02149, Eucgr.I02146, Eucgr.D00073, Eucgr.E00042, Eucgr.H01580, Eucgr.I00788, Eucgr.C01687, Eucgr.K00200, Eucgr.I00554, Eucgr.I01679, Eucgr.A01464, Eucgr.K03283, Eucgr.F02243, Eucgr.K00428, Eucgr.H02610, Eucgr.C01025, Eucgr.H00261, Eucgr.C04178, Eucgr.F02482, Eucgr.B01963,
Eucgr.L02776, Eucgr.A00483, Eucgr.I01900, Eucgr.H03138, Eucgr.B00873, Eucgr.J02870, Eucgr.I02135, Eucgr.K00436, Eucgr.L00968, Eucgr.H03845, Eucgr.K00223, Eucgr.B03483, Eucgr.J02892, Eucgr.C04187, Eucgr.B00504, Eucgr.K03458, Eucgr.C02652, Eucgr.K03432, Eucgr.A01861, Eucgr.J02611, Eucgr.E04005, Eucgr.F01119, Eucgr.C00799, Eucgr.I00676, Eucgr.C02375,
Eucgr.F00261, Eucgr.B01706, Eucgr.H01210, Eucgr.F00241, Eucgr.B03435, Eucgr.C04183, Eucgr.D01354, Eucgr.C00902, Eucgr.H02049, Eucgr.F00783, Eucgr.F01118, Eucgr.B02526, Eucgr.C00442, Eucgr.J00695, Eucgr.E03248, Eucgr.G00259, Eucgr.D01133, Eucgr.H04661, Eucgr.G03353, Eucgr.K02457, Eucgr.H03352, Eucgr.K01692, Eucgr.J01273, Eucgr.H02478, Eucgr.J02157,
Eucgr.A02059, Eucgr.E04079, Eucgr.I01247, Eucgr.I01747, Eucgr.G00426, Eucgr.D00851, Eucgr.A01268, Eucgr.E00204, Eucgr.K00937, Eucgr.F04325, Eucgr.K02759, Eucgr.B02699, Eucgr.E00515, Eucgr.I02040, Eucgr.L02128, Eucgr.E01376, Eucgr.D01930, Eucgr.J00179, Eucgr.J02974, Eucgr.B02253, Eucgr.H04871, Eucgr.B03768, Eucgr.L03088, Eucgr.E00268, Eucgr.H00812,
Eucgr.I01386, Eucgr.E00702, Eucgr.B00145, Eucgr.F03289, Eucgr.I01885, Eucgr.C02882, Eucgr.I02286, Eucgr.C01399, Eucgr.H00725, Eucgr.F04486, Eucgr.I00720, Eucgr.F01498, Eucgr.F01513, Eucgr.F01576, Eucgr.I00284, Eucgr.K02835, Eucgr.C01136, Eucgr.E03342, Eucgr.L02484, Eucgr.L00013, Eucgr.E01477, Eucgr.D01775, Eucgr.D00485, Eucgr.G00320, Eucgr.E03864,
Eucgr.H03181, Eucgr.K00271, Eucgr.I00927, Eucgr.C00798, Eucgr.J02604, Eucgr.J00840, Eucgr.F02406, Eucgr.B00586, Eucgr.E00563, Eucgr.F03779, Eucgr.E03024, Eucgr.D02268, Eucgr.L03115, Eucgr.D01982, Eucgr.I00146, Eucgr.F01005, Eucgr.A02619, Eucgr.K02544, Eucgr.K01240, Eucgr.D00127, Eucgr.D00809, Eucgr.E00043, Eucgr.I02169, Eucgr.F00306, Eucgr.H01492,
Eucgr.J01082, Eucgr.E01134, Eucgr.I02719, Eucgr.K00816, Eucgr.K03301, Eucgr.B03892, Eucgr.C04218, Eucgr.B00118, Eucgr.C03532, Eucgr.F01192, Eucgr.F02037, Eucgr.F03133, Eucgr.F00431, Eucgr.D00615, Eucgr.F00240, Eucgr.H04251, Eucgr.A02519, Eucgr.A01574, Eucgr.L01435, Eucgr.G00398, Eucgr.C01519, Eucgr.K00281, Eucgr.K00798, Eucgr.E03548, Eucgr.A00640,
Eucgr.E03083, Eucgr.B02525, Eucgr.F03801, Eucgr.F01935, Eucgr.C00217, Eucgr.C01989, Eucgr.C01801, Eucgr.H03341, Eucgr.A02580, Eucgr.I00728, Eucgr.I00721, Eucgr.C04062, Eucgr.J00344, Eucgr.C04265, Eucgr.H00739, Eucgr.K00980, Eucgr.A01508, Eucgr.F01455, Eucgr.H00522, Eucgr.A00535, Eucgr.I02251, Eucgr.F00750, Eucgr.A02395, Eucgr.I00079, Eucgr.I01167,
Eucgr.A01220, Eucgr.A02815, Eucgr.H00821, Eucgr.F01711, Eucgr.D02323, Eucgr.D01934, Eucgr.J02878, Eucgr.C00504, Eucgr.B00441, Eucgr.A02684, Eucgr.D01038, Eucgr.G01920, Eucgr.J00629, Eucgr.C03783, Eucgr.E00718, Eucgr.B00316, Eucgr.E00854, Eucgr.A01444, Eucgr.H00899, Eucgr.K02927, Eucgr.H01274, Eucgr.B00797, Eucgr.J02935, Eucgr.K02851, Eucgr.J00205,
Eucgr.C03217, Eucgr.H01862, Eucgr.D01569, Eucgr.C00694, Eucgr.H04692, Eucgr.K03536, Eucgr.J00678, Eucgr.J02209, Eucgr.F01245, Eucgr.C00111, Eucgr.K01475, Eucgr.J02651, Eucgr.G02842, Eucgr.A00054, Eucgr.G03057, Eucgr.E00253, Eucgr.G02379, Eucgr.E00407, Eucgr.L00370, Eucgr.K00903, Eucgr.E04114, Eucgr.H04074, Eucgr.B03887, Eucgr.H04035, Eucgr.A00014,
Eucgr.D01092, Eucgr.J01637, Eucgr.I01892, Eucgr.E02484, Eucgr.H03915, Eucgr.F04020, Eucgr.H03030, Eucgr.A02802, Eucgr.K02599, Eucgr.K01027, Eucgr.F04345, Eucgr.L01544, Eucgr.J01831, Eucgr.J02411, Eucgr.H04916, Eucgr.F00420, Eucgr.G00501, Eucgr.J00620, Eucgr.K03238, Eucgr.I00478, Eucgr.B00568, Eucgr.D01939, Eucgr.F02338, Eucgr.H00923, Eucgr.F01979,
Eucgr.L03015, Eucgr.I01090, Eucgr.I01956, Eucgr.A01534, Eucgr.H02332, Eucgr.K00568, Eucgr.I01206, Eucgr.H04470, Eucgr.K03591, Eucgr.D02582, Eucgr.C03923, Eucgr.L03380, Eucgr.F04229, Eucgr.K00203, Eucgr.B03754, Eucgr.C01809, Eucgr.J02348, Eucgr.J02578, Eucgr.A00751, Eucgr.B01112, Eucgr.J02945, Eucgr.F02409, Eucgr.B01191, Eucgr.A00083, Eucgr.H03037,
Eucgr.J02811, Eucgr.F04091, Eucgr.H03484, Eucgr.F02588, Eucgr.G00697, Eucgr.F03185, Eucgr.A02852, Eucgr.J00116, Eucgr.C02176, Eucgr.H01225, Eucgr.E02968, Eucgr.G02902, Eucgr.H03125, Eucgr.G01939, Eucgr.L01575, Eucgr.L02697, Eucgr.H03269, Eucgr.D00292, Eucgr.G03227, Eucgr.E03446, Eucgr.D02071, Eucgr.G01857, Eucgr.B01280, Eucgr.B03467, Eucgr.J02947,
Eucgr.H00634, Eucgr.E03124, Eucgr.A01323, Eucgr.A00852, Eucgr.F03200, Eucgr.C00339, Eucgr.B00901, Eucgr.G02538, Eucgr.F01291, Eucgr.C01970, Eucgr.B00632, Eucgr.L03383, Eucgr.H03608, Eucgr.E03707, Eucgr.L00621, Eucgr.G01192, Eucgr.K03264, Eucgr.F03865, Eucgr.A01049, Eucgr.F01114, Eucgr.K00935, Eucgr.E01491, Eucgr.H00641
